Organism: Bipolaricaulis sanaerobius (SeqCode). Proteins placed by automatic annotation (unreviewed entries).

Sub-pathway: 5-amino-1-(5-phospho-D-ribosyl)imidazole-4-carboxamide from 5-amino-1-(5-phospho-D-ribosyl)imidazole-4-carboxylate
Step 2 of 2: adenylosuccinate lyase (EC 4.3.2.2). Genes: purB (BARAN1_0419, A0A2X3MKM9)
  N(6)-(1,2-dicarboxyethyl)-AMP = fumarate + AMP [RHEA:16853]
  (2S)-2-[5-amino-1-(5-phospho-beta-D-ribosyl)imidazole-4-carboxamido]succinate = 5-amino-1-(5-phospho-beta-D-ribosyl)imidazole-4-carboxamide + fumarate [RHEA:23920]

Pathway: IMP biosynthesis via de novo pathway (purine metabolism) in Bipolaricaulis sanaerobius (SeqCode).
